Organism: Zea mays CML228
Source: MaizeGDB_E2P2_CML228 E2P2 pathway table (computationally predicted pathway/genome database)

Steps:
1. D-ribulose 5-phosphate <=> D-xylulose 5-phosphate (EC 5.1.3.1)
   enzyme: ribulose-phosphate 3-epimerase, encoded by Zm00022ab005530, Zm00022ab323670, Zm00022ab407910
2. D-ribulose 5-phosphate <=> D-ribose 5-phosphate (EC 5.3.1.6)
   enzyme: ribose-5-phosphate isomerase, encoded by Zm00022ab030120, Zm00022ab164120, Zm00022ab216080, Zm00022ab306470
3. D-ribose 5-phosphate + D-xylulose 5-phosphate <=> D-sedoheptulose 7-phosphate + D-glyceraldehyde 3-phosphate (EC 2.2.1.1)
   enzyme: transketolase, encoded by Zm00022ab087530, Zm00022ab243320, Zm00022ab383900, Zm00022ab395010
   follows step 1
4. D-sedoheptulose 7-phosphate + D-glyceraldehyde 3-phosphate <=> β-D-fructofuranose 6-phosphate + D-erythrose 4-phosphate (EC 2.2.1.2)
   enzyme: transaldolase, encoded by Zm00022ab144320, Zm00022ab174530, Zm00022ab370330
5. D-erythrose 4-phosphate + D-xylulose 5-phosphate <=> β-D-fructofuranose 6-phosphate + D-glyceraldehyde 3-phosphate (EC 2.2.1.1)
   enzyme: transketolase, encoded by Zm00022ab087530, Zm00022ab243320, Zm00022ab383900, Zm00022ab395010

Genes (14): Zm00022ab005530, Zm00022ab323670, Zm00022ab407910, Zm00022ab030120, Zm00022ab164120, Zm00022ab216080, Zm00022ab306470, Zm00022ab087530, Zm00022ab243320, Zm00022ab383900, Zm00022ab395010, Zm00022ab144320, Zm00022ab174530, Zm00022ab370330

This is the pathway pentose phosphate pathway (non-oxidative branch)

Identifier: NONOXIPENT-PWY
Pathway class: Pentose Phosphate Pathways
Linked pathways: D-ribulose 5-phosphate -> pentose phosphate pathway (oxidative branch) I
Evidence in the reference record: experimental

Summary (from the reference record of this pathway):
General Information: The pentose phosphate pathway is an alternative way of oxidizing glucose. This oxidation is coupled with NADPH synthesis. The pathway has two primary reaction sequences: the pentose phosphate pathway (oxidative branch) I and the pentose phosphate pathway (non-oxidative branch). In the former, β-D-glucose 6-phosphate is oxidized to D-ribulose 5-phosphate; this step is the source of reducing equivalents for biosynthesis reactions in the shape of NADPH. The subsequent non-oxidative portion (the branch represented here) represents a series of transaldolase and transketolase reactions, in which D-ribulose 5-phosphate is converted into β-D-fructofuranose 6-phosphate and D-glyceraldehyde 3-phosphate. As a result this pathway is a source of reducing power and is also important for the conversion of hexoses to pentoses. This pathway is usually understood to be cytosolic. However, it was shown in spinach that the complete set of pentose phosphate pathway enzymes could be found in the chloroplasts of leaf cells, whereas only enzymes covering the first two steps of the pathway could be found in the cytosol [PMID 12228497]. Additional information on the pathway and its enzymatic regulation can be found in.
